Menaquinone biosynthesis in Janthinobacterium agaricidamnosum

Class: Quinol/quinone metabolism. Proteins placed by automatic annotation (unreviewed entries).

Sub-pathway: menaquinol from 1,4-dihydroxy-2-naphthoate
Step 2 of 2: demethylmenaquinone methyltransferase (EC 2.1.1.163); 2-methoxy-6-polyprenyl-1,4-benzoquinol methylase (EC 2.1.1.201). Genes: ubiE (D9M09_00590, A0A3G2E3H4)
  a 2-demethylmenaquinol + S-adenosyl-L-methionine = a menaquinol + S-adenosyl-L-homocysteine + H(+) [RHEA:42640]
  a 2-methoxy-6-(all-trans-polyprenyl)benzene-1,4-diol + S-adenosyl-L-methionine = a 5-methoxy-2-methyl-3-(all-trans-polyprenyl)benzene-1,4-diol + S-adenosyl-L-homocysteine + H(+) [RHEA:28286]
